Organism: Pseudoclavibacter Marseille-Q3772, genome GCF_916618895.1 (Actinomycetota); 2 of 3 orthologous groups of one pathway present.

- ThrB, Homoserine kinase (COG0083; EC 2.7.1.39): LG370_RS01055 (WP_225750995.1, 316 aa)
  L-homoserine + ATP = O-phospho-L-homoserine + ADP + H(+)
- ThrC, Threonine synthase (COG0498; EC 4.2.3.1): LG370_RS09215 (WP_225752446.1, 473 aa)
  O-phospho-L-homoserine + H2O = L-threonine + phosphate
Not found in this genome: SrkA (COG2334)

Pathway or system: Threonine biosynthesis.
